AGORA2 Eggerthella lenta C592: Propanoate metabolism
Organism: Eggerthella lenta C592
9 reactions and 24 genes.

1. 2-Hydroxybutyrate:NAD+ Oxidoreductase (2HBO), EC 1.1.1.27
   2-Hydroxybutyrate + NAD+ ⇌ 2-Oxobutanoate + H+ + NADH  (cytosol)
   Genes: Eggerthella_lenta_C592.CDS.2445_CDS or Eggerthella_lenta_C592.CDS.2445
   Rhea 36374; KEGG R01000; MetaNetX MNXR94796

2. Acetoacetyl Coenzyme A:Acetate Coa-Transferase (AACOAT), EC 6.2.1.16
   Acetoacetate + ATP + CoA → Acetoacetyl-CoA + AMP + Diphosphate  (cytosol)
   Genes: (Eggerthella_lenta_C592.CDS.136 or Eggerthella_lenta_C592.CDS.1443_CDS or Eggerthella_lenta_C592.CDS.410_CDS or Eggerthella_lenta_C592.CDS.136_CDS or Eggerthella_lenta_C592.CDS.1468_CDS or Eggerthella_lenta_C592.CDS.1468 or Eggerthella_lenta_C592.CDS.410 or Eggerthella_lenta_C592.CDS.1443) and unknown gene
   Rhea 16120; KEGG R01357; MetaNetX MNXR95136

3. methylmalonyl-CoA epimerase (MME), EC 5.1.99.1
   (R)-methylmalonyl-CoA(5-) ⇌ (S)-methylmalonyl-CoA(5-)  (cytosol)
   Genes: Eggerthella_lenta_C592.CDS.2935_CDS or Eggerthella_lenta_C592.CDS.2935
   MetaNetX MNXR83385

4. S 2 Methyl 3 oxopropanoyl CoA pyruvate carboxyltransferase (PYRCT)
   (S)-methylmalonyl-CoA(5-) + Pyruvate ⇌ Oxaloacetate + Propanoyl-CoA  (cytosol)
   Genes: Eggerthella_lenta_C592.CDS.1598_CDS or Eggerthella_lenta_C592.CDS.1598
   MetaNetX MNXR84576

5. Malonyl CoA pyruvate carboxytransferase (MALCOAPYRCT)
   Malonyl-CoA + Pyruvate ⇌ Acetyl-CoA + Oxaloacetate  (cytosol)
   Genes: Eggerthella_lenta_C592.CDS.1598 or Eggerthella_lenta_C592.CDS.1598_CDS
   MetaNetX MNXR14578

6. Phosphate acetyltransferase (PTA2), EC 2.3.1.8
   phosphate + Propanoyl-CoA → CoA + Propanoyl phosphate  (cytosol)
   Genes: Eggerthella_lenta_C592.CDS.1539_CDS or Eggerthella_lenta_C592.CDS.1539
   MetaNetX MNXR4501

7. Propionate kinase (PPAKr), EC 2.7.2.1
   ADP + Propanoyl phosphate ⇌ ATP + Propionate  (cytosol)
   Genes: Eggerthella_lenta_C592.CDS.1538 or Eggerthella_lenta_C592.CDS.1538_CDS
   MetaNetX MNXR4375

8. Acetate Coenzyme A Ligase (ADP-Forming) (ACCOAL), EC 6.2.1.13
   ATP + CoA + Propionate → ADP + phosphate + Propanoyl-CoA  (cytosol)
   Genes: unknown gene and (Eggerthella_lenta_C592.CDS.1560 or Eggerthella_lenta_C592.CDS.955_CDS or Eggerthella_lenta_C592.CDS.1560_CDS or Eggerthella_lenta_C592.CDS.955)
   MetaNetX MNXR95221

9. 3-Oxopropanoate:NADP+ oxidoreductase (decarboxylating, CoA-acetylating) (MMSAD5)
   CoA + 3-oxopropanoate + NADP+ ⇌ H+ + Malonyl-CoA + NADPH  (cytosol)
   Genes: Eggerthella_lenta_C592.CDS.641_CDS or Eggerthella_lenta_C592.CDS.641
   MetaNetX MNXR8994

Genes: Eggerthella_lenta_C592.CDS.2445_CDS, Eggerthella_lenta_C592.CDS.2445, Eggerthella_lenta_C592.CDS.136, Eggerthella_lenta_C592.CDS.1443_CDS, Eggerthella_lenta_C592.CDS.410_CDS, Eggerthella_lenta_C592.CDS.136_CDS, Eggerthella_lenta_C592.CDS.1468_CDS, Eggerthella_lenta_C592.CDS.1468, Eggerthella_lenta_C592.CDS.410, Eggerthella_lenta_C592.CDS.1443, Eggerthella_lenta_C592.CDS.1560, Eggerthella_lenta_C592.CDS.955_CDS, Eggerthella_lenta_C592.CDS.1560_CDS, Eggerthella_lenta_C592.CDS.955, Eggerthella_lenta_C592.CDS.1598, Eggerthella_lenta_C592.CDS.1598_CDS, Eggerthella_lenta_C592.CDS.2935_CDS, Eggerthella_lenta_C592.CDS.2935, Eggerthella_lenta_C592.CDS.641_CDS, Eggerthella_lenta_C592.CDS.641, Eggerthella_lenta_C592.CDS.1538, Eggerthella_lenta_C592.CDS.1538_CDS, Eggerthella_lenta_C592.CDS.1539_CDS, Eggerthella_lenta_C592.CDS.1539